Protein translocation > endoplasmic reticulum > co-translational insertion system > Sec61 subcomplex > alpha subunit
Arabidopsis thaliana, MapMan bin assignment (Mercator4 X4, Ensembl Plants 39)

Identifier: 23.3.1.3.1
Parent bin: Protein translocation > endoplasmic reticulum > co-translational insertion system > Sec61 subcomplex

Genes assigned to this bin (3):
- AT2G34250 (SecY protein transport family protein)
- AT1G78720 (SecY protein transport family protein)
- AT1G29310 (SecY protein transport family protein)
